Organism: Vibrio chagasii. Proteins placed by automatic annotation (unreviewed entries).

Member: glycine hydroxymethyltransferase (EC 2.1.2.1). Genes: glyA (BTO10_18355, A0A2S7VGS0), glyA (BTO10_02260, A0A2S7VNC1)
  (6R)-5,10-methylene-5,6,7,8-tetrahydrofolate + glycine + H2O = (6S)-5,6,7,8-tetrahydrofolate + L-serine [RHEA:15481]
Member: methylenetetrahydrofolate reductase (NADH) (EC 1.5.1.54); methylenetetrahydrofolate reductase [NAD(P)H] (EC 1.5.1.20). Genes: BTO10_21865 (A0A2S7V0L5)
  (6S)-5-methyl-5,6,7,8-tetrahydrofolate + NAD(+) = (6R)-5,10-methylene-5,6,7,8-tetrahydrofolate + NADH + H(+) [RHEA:19821]
Member: formate--tetrahydrofolate ligase (EC 6.3.4.3). Genes: fhs (BTO10_02305, A0A2S7VNC4)
  (6S)-5,6,7,8-tetrahydrofolate + formate + ATP = (6R)-10-formyltetrahydrofolate + ADP + phosphate [RHEA:20221]
Member: methenyltetrahydrofolate cyclohydrolase (EC 3.5.4.9); methylenetetrahydrofolate dehydrogenase (NADP(+)) (EC 1.5.1.5). Genes: folD (BTO10_17485, A0A2S7VFZ8)
  (6R)-5,10-methenyltetrahydrofolate + H2O = (6R)-10-formyltetrahydrofolate + H(+) [RHEA:23700]
  (6R)-5,10-methylene-5,6,7,8-tetrahydrofolate + NADP(+) = (6R)-5,10-methenyltetrahydrofolate + NADPH [RHEA:22812]

Pathway: tetrahydrofolate interconversion (one-carbon metabolism) in Vibrio chagasii.
